1-deoxy-D-xylulose 5-phosphate biosynthesis in Sphaerisporangium krabiense

Class: Metabolic intermediate biosynthesis. Proteins placed by automatic annotation (unreviewed entries).

Sub-pathway: 1-deoxy-D-xylulose 5-phosphate from D-glyceraldehyde 3-phosphate and pyruvate
Step 1 of 1: 1-deoxy-D-xylulose-5-phosphate synthase (EC 2.2.1.7). Genes: dxs (BJ981_006185, A0A7W8ZAG9)
  D-glyceraldehyde 3-phosphate + pyruvate + H(+) = 1-deoxy-D-xylulose 5-phosphate + CO2 [RHEA:12605]
